A KEGG organism pathway
Organism: Sorex fumeus (smoky shrew) (Eukaryotes > Animals > Mammals > Eulipotyphla)
Derived from the reference map by orthology, which does not show that the pathway is active here.

[Interactions and regulation (reference wiring, genes placed by orthology)]
* [Protein]-N(epsilon)-(carboxymethyl)lysine/[Protein]-N(epsilon)-(carboxyethyl)lysine/[Protein]-pyrraline activates OLR1 and AGER.
* AGER indirectly activates Hydrogen peroxide/Superoxide.
* AGER indirectly activates the complex of RAC1/130029695 [RAC1] + NOX1/CYBB + 130044186 [CYBA] + NCF1 + NCF2 + NCF4.
* The complex of RAC1/130029695 [RAC1] + NOX1/CYBB + 130044186 [CYBA] + NCF1 + NCF2 + NCF4 activates Hydrogen peroxide/Superoxide.
* Hydrogen peroxide/Superoxide indirectly activates SRC.
* SRC activates RAC1/130029695 [RAC1], CDC42/130031678 [CDC42] and HRAS/KRAS/NRAS.
* SRC indirectly activates JAK2.
* JAK2 activates STAT3 by phosphorylation.
* HRAS/KRAS/NRAS activates MAPK1/MAPK3 and MAPK12 group (MAPK12, MAPK11, MAPK14, MAPK13).
* MAPK12 group indirectly activates NFKB1/RELA.
* NFKB1/RELA represses expression of NOS3 and BCL2.
* NFKB1/RELA activates SELE, SELP, ICAM1, VCAM1, CXCL8, MMP1/MMP9/130024323 [MMP3], IL1B, IL6 and TNF.
* MAPK1/MAPK3 indirectly activates NFKB1/RELA.
* CDC42/130031678 [CDC42] activates MAP2K4/MAP2K7 and MAP2K3/MAP2K6.
* MAP2K3/MAP2K6 activates MAPK12 group by phosphorylation.
* MAP2K4/MAP2K7 activates MAPK10 group (MAPK10, MAPK9, TMPRSS12, MAPK8) by phosphorylation.
* MAPK10 group activates FOS/JUN by phosphorylation.
* FOS/JUN induces expression of ICAM1 and CXCL8.
* RAC1/130029695 [RAC1] activates MAP2K4/MAP2K7 and MAP2K3/MAP2K6.
* OLR1 activates ROCK2.
* OLR1 binds ARHGEF1.
* OLR1 indirectly activates MAPK10 group, PRKCA and the complex of RAC1/130029695 [RAC1] + NOX1/CYBB + 130044186 [CYBA] + NCF1 + NCF2 + NCF4.
* ARHGEF1 activates MMP1 and RHOA.
* MMP1 activates RHOA.
* RHOA activates ROCK2.
* ROCK2 inhibits NOS3 by phosphorylation.
* PRKCA indirectly activates POU2F3/POU2F1/POU2F2.
* POU2F3/POU2F1/POU2F2 induces expression of OLR1, CD40 and CD40LG.
* POU2F3/POU2F1/POU2F2 represses expression of 130036867 [CYP1A1] group (130036867 [CYP1A1], 130029818 [CYP2C9], 130030991 [CYP2J], 130031062 [CYP2J], 130031063 [CYP2J]).
* MAPK10 group indirectly inhibits SOD2.
* PIK3CA group (PIK3CA, PIK3CD, PIK3CB, PIK3R1, PIK3R2, PIK3R3) activates Phosphatidylinositol-3,4,5-trisphosphate.
* Phosphatidylinositol-3,4,5-trisphosphate activates AKT3/AKT1/AKT2.
* AKT3/AKT1/AKT2 activates 130017139 [BCL2L1]/130030294 [BCL2L1] and BCL2.
* AKT3/AKT1/AKT2 activates NOS3 by phosphorylation.
* AKT3/AKT1/AKT2 inhibits BAX and BAD by phosphorylation.
* HSPD1 group (HSPD1, HSPA8, HSPA2, HSPA4, HSP90AA1, HSP90AB1, HSP90B1, 130035199 [HSPA1_6_8], 130035403 [HSPA1_6_8], 130035720 [HSPA1_6_8]) activates TLR2.
* TLR2 activates the complex of MYD88 + TIRAP.
* NCF1 indirectly activates Hydrogen peroxide/Superoxide.
* 130030500 [LBP] binds CD14.
* CD14 activates TLR4.
* TLR4 activates the complex of MYD88 + TIRAP and TICAM2.
* TICAM2 activates TICAM1.
* TICAM1 activates the complex of TRAF3 + MIB2/MIB1.
* The complex of TRAF3 + MIB2/MIB1 activates TANK.
* TANK activates the complex of TBK1 + IKBKE.
* The complex of TBK1 + IKBKE activates IRF7 and IRF3 by phosphorylation.
* IRF7 induces expression of IFNB1.
* IRF3 induces expression of IFNB1.
* LY96 binds TLR4.
* MYD88 activates the complex of IRAK1 + TRAF6/130031924 [TRAF6] + IRAK4.
* TRAF6/130031924 [TRAF6] activates the complex of MAP3K7 + TAB1 + TAB2.
* MAP3K7 activates CHUK/IKBKB/IKBKG, MAP2K3/MAP2K6 and MAP2K4/MAP2K7 by phosphorylation.
* CHUK/IKBKB/IKBKG phosphorylates NFKBIA.
* NFKB1/RELA induces expression of SELE, SELP, ICAM1, VCAM1, CXCL8, MMP1/MMP9/130024323 [MMP3], IL1B, IL6 and TNF.
* 130027372 [CD36]/130027373 [CD36] binds LYN.
* LYN activates PTK2 and VAV1/VAV2/VAV3.
* VAV1/VAV2/VAV3 activates RAC1/130029695 [RAC1].
* RAC1/130029695 [RAC1] activates the complex of NOX1/CYBB + 130044186 [CYBA] + NCF1 + NCF2 + NCF4.
* The complex of PPARG + RXRA/RXRB/RXRG induces expression of 130027372 [CD36]/130027373 [CD36] and PPARG.
* TLR2/TLR4/TLR6 activates the complex of MYD88 + TIRAP.
* TLR2/TLR4/TLR6 indirectly activates MAPK1/MAPK3.
* MAPK1/MAPK3 indirectly activates RAP1A group (RAP1A, RAP1B, 130035337 [RAP1B], 130040052 [RAP1B], 130040161 [RAP1B]).
* RAP1A group activates RAC1/130029695 [RAC1].
* OLR1 indirectly activates the complex of NOX1/CYBB + 130044186 [CYBA] + NCF1 + NCF2 + NCF4.
* 130044186 [CYBA] activates Hydrogen peroxide/Superoxide.
* Hydrogen peroxide/Superoxide indirectly activates NFKB1/RELA.
* NFKB1/RELA induces expression of CCL5, 130035043 [CCL3], 130020753 [CXCL1_2_3], IL12A/IL12B, IL18 and OLR1.
* MYD88 activates the complex of IRAK1 + TRAF6/130031924 [TRAF6] + IRAK4.
* Calcium cation activates CAMK2B group (CAMK2B, CAMK2G, CAMK2D, CAMK2A).
* CAMK2B group indirectly activates Hydrogen peroxide.
* TRAF6/130031924 [TRAF6] activates the complex of MAP3K7 + TAB1 + TAB2.
* The complex of MAP3K7 + TAB1 + TAB2 activates CHUK/IKBKB/IKBKG by phosphorylation.
* NFKBIA dissociates from NFKB1/RELA.
* HSPA5/130042732 [HSPA5] inhibits ATF6, EIF2AK3 and ERN1.
* ERN1 activates TRAF2.
* TRAF2 activates MAP3K7, MAP3K5 and XBP1.
* MAP3K5 activates MAPK10 group by phosphorylation.
* MAP3K7 indirectly activates NFKB1/RELA.
* EIF2AK3 activates EIF2S1.
* EIF2S1 activates ATF4.
* ATF4 induces expression of DDIT3.
* DDIT3 induces expression of ERO1A.
* ERO1A indirectly activates ITPR1.
* PYCARD binds 130024179 [CASP1].
* 130024179 [CASP1] activates 130024179 [CASP1].
* 130024179 [CASP1] activates IL1B and IL18.
* VLDLR activates PIK3CA group.
* Phosphatidylinositol-3,4,5-trisphosphate activates PDPK1 and PLCB1 group (PLCB1, PLCB4, PLCB3, PLCB2, PLCG1).
* PLCB1 group activates D-myo-Inositol 1,4,5-trisphosphate.
* PDPK1 activates AKT3/AKT1/AKT2.
* AKT3/AKT1/AKT2 inhibits GSK3B by phosphorylation.
* GSK3B inhibits NFATC1/NFATC2/NFATC3 by phosphorylation.
* Calcium cation binds CALM2 group (CALM2, CALML4, CALM1, CALM3, 130020648 [CALM], 130024040 [CALM], 130024076 [CALM]).
* CALM2 group activates PPP3CB group (PPP3CB, PPP3CA, PPP3CC, PPP3R2, PPP3R1, 130029548 [PPP3C]).
* PPP3CB group activates NFATC1/NFATC2/NFATC3 by dephosphorylation.
* TNF activates TNFRSF1A.
* TNFRSF1A indirectly activates CASP8.
* CASP8 activates BID, 130025982 [CASP6] group (130025982 [CASP6], 130025984 [CASP6], 130026113 [CASP6], 130026125 [CASP6], 130026126 [CASP6]), CASP3 and CASP7.
* OLR1 indirectly inhibits BCL2.
* OLR1 indirectly induces expression of BAX.
* BCL2 inhibits BAX.
* 130019663 [CYC]/130044684 [CYC] activates CASP9.
* 130019663 [CYC]/130044684 [CYC] binds APAF1.
* CASP9 activates 130025982 [CASP6] group, CASP3 and CASP7.

[Genes]
* PIK3CA (130020125): (RefSeq) phosphatidylinositol 4,5-bisphosphate 3-kinase catalytic subunit alpha isoform [K00922; EC 2.7.1.153]
* PIK3CD (130020360): (RefSeq) phosphatidylinositol 4,5-bisphosphate 3-kinase catalytic subunit delta isoform isoform X1 [K00922; EC 2.7.1.153]
* PIK3CB (130030750): (RefSeq) phosphatidylinositol 4,5-bisphosphate 3-kinase catalytic subunit beta isoform [K00922; EC 2.7.1.153]
* PLCG1 (130030466): (RefSeq) 1-phosphatidylinositol 4,5-bisphosphate phosphodiesterase gamma-1 isoform X1 [K01116; EC 3.1.4.11]
* 130024179: caspase-1-like [K01370; EC 3.4.22.36]
* MMP1 (130024322): (RefSeq) interstitial collagenase [K01388; EC 3.4.24.7]
* 130024323: stromelysin-1-like [K01394; EC 3.4.24.17]
* MMP9 (130030082): (RefSeq) matrix metalloproteinase-9 [K01403; EC 3.4.24.35]
* APAF1 (130023768): apoptotic protease-activating factor [K02084]
* BAD (130039811): Bcl-2-antagonist of cell death [K02158]
* BAX (130043928): apoptosis regulator BAX [K02159]
* BCL2 (130016316): apoptosis regulator Bcl-2 [K02161]
* 130020648: calmodulin-alpha-like [K02183]
* 130024040: calmodulin-like protein 3 [K02183]
* 130024076: calmodulin-like [K02183]
* CALM2 (130026327): calmodulin-2 [K02183]
* CALML4 (130035875): calmodulin-like protein 4 [K02183]
* CALM1 (130042005): calmodulin-1 [K02183]
* CALM3 (130044366): calmodulin-3 [K02183]
* CASP3 (130023746): (RefSeq) caspase-3 [K02187; EC 3.4.22.56]
* NFKB1 (130023569): nuclear factor NF-kappa-B p105 subunit [K02580]
* PIK3R1 (130021713): (RefSeq) phosphatidylinositol 3-kinase regulatory subunit alpha isoform X1 [K02649]
* PIK3R2 (130028969): (RefSeq) phosphatidylinositol 3-kinase regulatory subunit beta [K02649]
* PIK3R3 (130039072): (RefSeq) phosphatidylinositol 3-kinase regulatory subunit gamma [K02649]
* PRKCA (130035553): (RefSeq) protein kinase C alpha type [K02677; EC 2.7.11.13]
* HRAS (130039909): GTPase HRas isoform X1 [K02833]
* GSK3B (130018567): (RefSeq) glycogen synthase kinase-3 beta isoform X1 [K03083; EC 2.7.11.26]
* TNF (130035954): tumor necrosis factor superfamily, member 2 [K03156]
* TNFRSF1A (130016188): tumor necrosis factor receptor superfamily member 1A [K03158]
* CD40 (130030498): tumor necrosis factor receptor superfamily member 5 [K03160]
* CD40LG (130038429): tumor necrosis factor ligand superfamily member 5 [K03161]
* TRAF2 (130040883): (RefSeq) TNF receptor-associated factor 2 isoform X1 [K03173; EC 2.3.2.27]
* TRAF3 (130023116): TNF receptor-associated factor 3 [K03174]
* 130031924: TNF receptor-associated factor 6-like [K03175; EC 2.3.2.27]
* TRAF6 (130043470): (RefSeq) TNF receptor-associated factor 6 [K03175; EC 2.3.2.27]
* EIF2S1 (130041839): (RefSeq) eukaryotic translation initiation factor 2 subunit 1 [K03237]
* HSPA8 (130024353): (RefSeq) heat shock cognate 71 kDa protein [K03283]
* 130035199: heat shock 70 kDa protein 1B [K03283]
* 130035403: heat shock 70 kDa protein 1B-like [K03283]
* 130035720: heat shock 70 kDa protein 1-like [K03283]
* HSPD1 (130020898): (RefSeq) 60 kDa heat shock protein, mitochondrial [K04077; EC 5.6.1.7]
* HSP90AA1 (130023196): (RefSeq) heat shock protein HSP 90-alpha [K04079]
* HSP90AB1 (130034565): (RefSeq) heat shock protein HSP 90-beta [K04079]
* PPP3CB (130022570): (RefSeq) serine\/threonine-protein phosphatase 2B catalytic subunit beta isoform isoform X1 [K04348; EC 3.1.3.16]
* PPP3CA (130023492): (RefSeq) protein phosphatase 3 catalytic subunit alpha isoform X1 [K04348; EC 3.1.3.16]
* PPP3CC (130028341): (RefSeq) serine\/threonine-protein phosphatase 2B catalytic subunit gamma isoform [K04348; EC 3.1.3.16]
* 130029548: LOW QUALITY PROTEIN: serine\/threonine-protein phosphatase 2B catalytic subunit beta isoform-like [K04348; EC 3.1.3.16]
* RAP1A (130015799): (RefSeq) ras-related protein Rap-1A [K04353]
* MAPK1 (130029757): mitogen-activated protein kinase 1 [K04371; EC 2.7.11.24]
* MAPK3 (130045948): mitogen-activated protein kinase 3 isoform X1 [K04371; EC 2.7.11.24]
* ATF4 (130044847): cyclic AMP-dependent transcription factor ATF-4 [K04374]
* FOS (130041287): (RefSeq) protein c-Fos [K04379]
* CD14 (130032918): monocyte differentiation antigen CD14 [K04391]
* 130029695: ras-related C3 botulinum toxin substrate 1-like [K04392]
* RAC1 (130036647): (RefSeq) ras-related C3 botulinum toxin substrate 1 [K04392]
* 130031678: cell division control protein 42 homolog [K04393]
* CDC42 (130031683): (RefSeq) cell division control protein 42 homolog isoform X1 [K04393]
* 130025982: caspase-6-like [K04396; EC 3.4.22.59]
* 130025984: caspase-6-like [K04396; EC 3.4.22.59]
* 130026113: caspase-6-like [K04396; EC 3.4.22.59]
* 130026125: caspase-6-like [K04396; EC 3.4.22.59]
* 130026126: caspase-6-like [K04396; EC 3.4.22.59]
* CASP7 (130029746): (RefSeq) caspase-7 [K04397; EC 3.4.22.60]
* CASP8 (130021070): (RefSeq) caspase-8 [K04398; EC 3.4.22.61]
* CASP9 (130031826): (RefSeq) caspase-9 [K04399; EC 3.4.22.62]
* TAB1 (130044795): TAK1-binding protein 1 [K04403]
* TAB2 (130034445): TAK1-binding protein 2 [K04404]
* MAP3K5 (130034511): (RefSeq) mitogen-activated protein kinase kinase kinase 5 isoform X1 [K04426; EC 2.7.11.25]
* MAP3K7 (130033436): (RefSeq) mitogen-activated protein kinase kinase kinase 7 isoform X1 [K04427; EC 2.7.11.25]
* MAP2K4 (130027171): (RefSeq) dual specificity mitogen-activated protein kinase kinase 4 isoform X1 [K04430; EC 2.7.12.2]
* MAP2K7 (130022419): (RefSeq) dual specificity mitogen-activated protein kinase kinase 7 isoform X1 [K04431; EC 2.7.12.2]
* MAP2K3 (130043804): (RefSeq) dual specificity mitogen-activated protein kinase kinase 3 [K04432; EC 2.7.12.2]
* MAP2K6 (130035909): (RefSeq) dual specificity mitogen-activated protein kinase kinase 6 [K04433; EC 2.7.12.2]
* MAPK10 (130020584): (RefSeq) mitogen-activated protein kinase 10 isoform X1 [K04440; EC 2.7.11.24]
* MAPK9 (130024883): (RefSeq) mitogen-activated protein kinase 9 isoform X1 [K04440; EC 2.7.11.24]
* TMPRSS12 (130029124): (RefSeq) LOW QUALITY PROTEIN: transmembrane protease serine 12 [K04440; EC 2.7.11.24]
* MAPK8 (130038554): (RefSeq) mitogen-activated protein kinase 8 isoform X1 [K04440; EC 2.7.11.24]
* MAPK12 (130016368): (RefSeq) mitogen-activated protein kinase 12 [K04441; EC 2.7.11.24]
* MAPK11 (130016369): (RefSeq) mitogen-activated protein kinase 11 isoform X1 [K04441; EC 2.7.11.24]
* MAPK14 (130040333): (RefSeq) mitogen-activated protein kinase 14 isoform X1 [K04441; EC 2.7.11.24]
* MAPK13 (130040334): (RefSeq) mitogen-activated protein kinase 13 isoform X1 [K04441; EC 2.7.11.24]
* NFATC1 (130039625): nuclear factor of activated T-cells, cytoplasmic 1 [K04446]
* JAK2 (130016227): (RefSeq) tyrosine-protein kinase JAK2 [K04447; EC 2.7.10.2]
* JUN (130031088): transcription factor AP-1 [K04448]
* TP53 (130024222): tumor protein p53 [K04451]
* DDIT3 (130026808): DNA damage-inducible transcript 3 [K04452]
* AKT3 (130016552): (RefSeq) RAC-gamma serine\/threonine-protein kinase isoform X1 [K04456; EC 2.7.11.1]
* AKT1 (130023234): (RefSeq) RAC-alpha serine\/threonine-protein kinase [K04456; EC 2.7.11.1]
* AKT2 (130043398): (RefSeq) RAC-beta serine\/threonine-protein kinase [K04456; EC 2.7.11.1]
* CHUK (130029727): (RefSeq) inhibitor of nuclear factor kappa-B kinase subunit alpha [K04467; EC 2.7.11.10]
* RHOA (130037246): (RefSeq) transforming protein RhoA [K04513]
* CAMK2B (130022684): (RefSeq) calcium\/calmodulin-dependent protein kinase type II subunit beta isoform X1 [K04515; EC 2.7.11.17]
* CAMK2G (130022697): (RefSeq) calcium\/calmodulin-dependent protein kinase type II subunit gamma isoform X1 [K04515; EC 2.7.11.17]
* CAMK2D (130025960): (RefSeq) calcium\/calmodulin-dependent protein kinase type II subunit delta isoform X1 [K04515; EC 2.7.11.17]
* CAMK2A (130032947): (RefSeq) calcium\/calmodulin-dependent protein kinase type II subunit alpha isoform X1 [K04515; EC 2.7.11.17]
* IL1B (130036776): interleukin 1 beta [K04519]
* SOD2 (130034491): (RefSeq) LOW QUALITY PROTEIN: superoxide dismutase [Mn], mitochondrial [K04564; EC 1.15.1.1]
* 130017139: bcl-2-like protein 1 [K04570]
* 130030294: bcl-2-like protein 1 [K04570]
* STAT3 (130035353): signal transducer and activator of transcription 3 [K04692]
* TNFSF10 (130020094): tumor necrosis factor ligand superfamily member 10 [K04721]
* BID (130029109): BH3 interacting domain death agonist [K04726]
* MYD88 (130037637): myeloid differentiation primary response protein MyD88 [K04729]
* IRAK1 (130017914): (RefSeq) interleukin-1 receptor-associated kinase 1 [K04730; EC 2.7.11.1]
* IRAK4 (130027191): (RefSeq) interleukin-1 receptor-associated kinase 4 isoform X1 [K04733; EC 2.7.11.1]
* NFKBIA (130041473): (RefSeq) NF-kappa-B inhibitor alpha [K04734]
* RELA (130040016): transcription factor p65 [K04735]
* ITPR1 (130037731): inositol 1,4,5-triphosphate receptor type 1 [K04958]
* 130030500: lipopolysaccharide-binding protein [K05399]
* LY96 (130021563): lymphocyte antigen 96 [K05400]
* TIRAP (130016979): toll-interleukin 1 receptor (TIR) domain-containing adaptor protein [K05403]
* IL6 (130027422): interleukin 6 [K05405]
* IL12A (130023729): interleukin 12A [K05406]
* 130035043: C-C motif chemokine 3-like [K05408]
* TICAM2 (130032801): TRIF-related adaptor molecule [K05409]
* TBK1 (130038863): (RefSeq) serine/threonine-protein kinase TBK1 isoform X1 [K05410; EC 2.7.11.10]
* IRF3 (130043912): (RefSeq) interferon regulatory factor 3 isoform X1 [K05411]
* IFNB1 (130026530): interferon beta [K05415]
* IL12B (130017295): interleukin 12B [K05425]
* IL18 (130016846): interleukin 18 [K05482]
* 130020753: C-X-C motif chemokine 2-like isoform X1 [K05505]
* NFE2L2 (130019727): nuclear factor erythroid 2-related factor 2 [K05638]
* ABCA1 (130026526): ATP-binding cassette, subfamily A (ABC1), member 1 [K05641]
* ABCG1 (130028523): ATP-binding cassette, subfamily G (WHITE), member 1 [K05679]
* SRC (130030056): (RefSeq) proto-oncogene tyrosine-protein kinase Src isoform X1 [K05704; EC 2.7.10.2]
* PTK2 (130020311): (RefSeq) focal adhesion kinase 1 isoform X1 [K05725; EC 2.7.10.2]
* VAV1 (130018864): guanine nucleotide exchange factor VAV [K05730]
* VAV2 (130040730): guanine nucleotide exchange factor VAV [K05730]
* VAV3 (130046117): guanine nucleotide exchange factor VAV [K05730]
* TICAM1 (130016542): toll-like receptor adapter molecule 1 [K05842]
* LYN (130016671): (RefSeq) tyrosine-protein kinase Lyn isoform X1 [K05854; EC 2.7.10.2]
* PLCB1 (130030026): (RefSeq) 1-phosphatidylinositol 4,5-bisphosphate phosphodiesterase beta-1 isoform X1 [K05858; EC 3.1.4.11]
* PLCB4 (130030099): (RefSeq) 1-phosphatidylinositol 4,5-bisphosphate phosphodiesterase beta-4 isoform X1 [K05858; EC 3.1.4.11]
* PLCB3 (130039789): (RefSeq) 1-phosphatidylinositol 4,5-bisphosphate phosphodiesterase beta-3 [K05858; EC 3.1.4.11]
* PLCB2 (130041441): (RefSeq) 1-phosphatidylinositol 4,5-bisphosphate phosphodiesterase beta-2 [K05858; EC 3.1.4.11]
* 130027372: platelet glycoprotein 4-like [K06259]
* 130027373: platelet glycoprotein 4-like [K06259]
* PPP3R2 (130026302): serine/threonine-protein phosphatase 2B regulatory subunit [K06268]
* PPP3R1 (130036743): serine/threonine-protein phosphatase 2B regulatory subunit [K06268]
* PDPK1 (130042951): (RefSeq) 3-phosphoinositide-dependent protein kinase 1 [K06276; EC 2.7.11.1]
* ICAM1 (130028994): intercellular adhesion molecule 1 [K06490]
* SELE (130017796): selectin, endothelial cell [K06494]
* SELP (130017795): selectin, platelet [K06496]
* VCAM1 (130046119): vascular cell adhesion molecule 1 [K06527]
* IKBKB (130026074): (RefSeq) inhibitor of nuclear factor kappa-B kinase subunit beta [K07209; EC 2.7.11.10]
* IKBKG (130017945): inhibitor of nuclear factor kappa-B kinase subunit gamma [K07210]
* IKBKE (130028297): (RefSeq) inhibitor of nuclear factor kappa-B kinase subunit epsilon isoform X1 [K07211; EC 2.7.11.10]
* 130036867: cytochrome P450 1A1 [K07408; EC 1.14.14.1]
* 130030991: cytochrome P450 2J2-like [K07418; EC 1.14.14.1, 1.14.14.73, 1.14.14.74, 1.14.14.75]
* 130031062: cytochrome P450 2J2-like [K07418; EC 1.14.14.1, 1.14.14.73, 1.14.14.74, 1.14.14.75]
* 130031063: cytochrome P450 2J2-like [K07418; EC 1.14.14.1, 1.14.14.73, 1.14.14.74, 1.14.14.75]
* KRAS (130042439): GTPase KRas isoform X1 [K07827]
* NRAS (130015763): GTPase NRas [K07828]
* 130035337: ras-related protein Rap-1b-like [K07836]
* RAP1B (130038956): (RefSeq) ras-related protein Rap-1b [K07836]
* 130040052: ras-related protein Rap-1b-like [K07836]
* 130040161: LOW QUALITY PROTEIN: ras-related protein Rap-1b-like [K07836]
* NOX1 (130032584): (RefSeq) LOW QUALITY PROTEIN: NADPH oxidase 1 [K08008]
* 130044186: cytochrome b-245 light chain [K08009]
* NCF2 (130017302): (RefSeq) neutrophil cytosol factor 2 [K08010]
* NCF1 (130045009): (RefSeq) neutrophil cytosol factor 1 [K08011]
* NCF4 (130044876): (RefSeq) neutrophil cytosol factor 4 [K08012]
* RXRA (130040733): retinoid X receptor alpha [K08524]
* RXRB (130040383): retinoid X receptor beta [K08525]
* RXRG (130018805): retinoid X receptor gamma [K08526]
* PPARG (130037611): peroxisome proliferator-activated receptor gamma [K08530]
* 130019663: cytochrome c 2 [K08738]
* 130044684: cytochrome c, somatic-like [K08738]
* APOA1 (130016959): apolipoprotein A-I [K08757]
* OLR1 (130026576): (RefSeq) oxidized low-density lipoprotein receptor 1 [K08763]
* ERN1 (130035514): (RefSeq) serine\/threonine-protein kinase\/endoribonuclease IRE1 [K08852; EC 2.7.11.1, 3.1.26.-]
* EIF2AK3 (130026354): (RefSeq) eukaryotic translation initiation factor 2-alpha kinase 3 isoform X1 [K08860; EC 2.7.11.1]
* XBP1 (130025782): (RefSeq) LOW QUALITY PROTEIN: X-box-binding protein 1 [K09027]
* ATF6 (130045052): cyclic AMP-dependent transcription factor ATF-6 alpha [K09054]
* POU2F3 (130017488): POU domain transcription factor, class 2 [K09364]
* POU2F1 (130017817): POU domain transcription factor, class 2 [K09364]
* POU2F2 (130044163): POU domain transcription factor, class 2 [K09364]
* IRF7 (130039725): interferon regulatory factor 7 [K09447]
* HSP90B1 (130024004): (RefSeq) endoplasmin [K09487]
* HSPA4 (130032752): heat shock 70kDa protein 4 [K09489]
* 130042732: endoplasmic reticulum chaperone BiP [K09490; EC 5.6.1.10]
* HSPA5 (130045805): (RefSeq) endoplasmic reticulum chaperone BiP [K09490; EC 5.6.1.10]
* CXCL8 (130020787): interleukin 8 [K10030]
* TLR2 (130028330): (RefSeq) toll-like receptor 2 [K10159]
* TLR4 (130045790): (RefSeq) toll-like receptor 4 [K10160]
* TLR6 (130033968): (RefSeq) toll-like receptor 6 [K10169]
* MIB2 (130036562): (RefSeq) E3 ubiquitin-protein ligase MIB2 isoform X1 [K10645; EC 2.3.2.27]
* MIB1 (130045164): (RefSeq) E3 ubiquitin-protein ligase MIB1 [K10645; EC 2.3.2.27]
* ERO1A (130041527): ERO1-like protein alpha [K10950; EC 1.8.4.-]
* ARHGEF1 (130044159): (RefSeq) rho guanine nucleotide exchange factor 1 isoform X1 [K12330]
* 130028730: low-density lipoprotein receptor-like [K12473]
* CCL5 (130035747): C-C motif chemokine 5 [K12499]
* TANK (130019650): TRAF family member-associated NF-kappa-B activator [K12650]
* PYCARD (130044964): apoptosis-associated speck-like protein containing a CARD [K12799]
* NOS3 (130042645): (RefSeq) nitric oxide synthase 3 [K13242; EC 1.14.13.39]
* APOB (130035090): apolipoprotein B [K14462]
* NFATC2 (130018814): nuclear factor of activated T-cells, cytoplasmic 2 [K17332]
* NFATC3 (130043821): nuclear factor of activated T-cells, cytoplasmic 3 [K17333]
* ROCK2 (130031562): (RefSeq) rho-associated protein kinase 2 isoform X1 [K17388; EC 2.7.11.39]
* 130029818: cytochrome P450 2C9-like [K17719; EC 1.14.14.51, 1.14.14.52, 1.14.14.53, 1.14.14.-]
* AGER (130035671): receptor for advanced glycosylation end products [K19722]
* VLDLR (130016224): (RefSeq) very low-density lipoprotein receptor isoform X1 [K20053]
* CYBB (130039330): cytochrome b-245 heavy chain [K21421; EC 1.-.-.-]
* HSPA2 (130041137): (RefSeq) heat shock-related 70 kDa protein 2 [K26598]

This pathway is Lipid and atherosclerosis - Sorex fumeus (smoky shrew).
KEGG pathway sfum05417
Class: Human Diseases > Cardiovascular disease
